Long-term potentiation - Nomascus leucogenys (northern white-cheeked gibbon)
KEGG pathway nle04720
Organism: Nomascus leucogenys (northern white-cheeked gibbon) (Eukaryotes > Animals > Mammals > Primates)
The steps and any description are KEGG's general ones. This genome's genes are matched to them by orthology.
Class: Organismal Systems > Nervous system

## Interactions and regulation (reference wiring, genes placed by orthology)
* L-Glutamate activates GRIA1/GRIA2, GRIN1 group (GRIN1, GRIN2A, GRIN2B, GRIN2D, 100607001 [GRIN2C], 115838268 [GRIN2C]) and GRM1/GRM5.
* GRIA1/GRIA2 acts indirectly on GRIN1 group.
* GRIN1 group is linked to CALM2 group (CALM2, CALML6, CALML4, CALM1, CALM3, CALML5, CALML3, 100586234 [CALM]) via Calcium cation.
* CALM2 group is linked to CACNA1C and ITPR1/ITPR2/ITPR3 via Calcium cation.
* CALM2 group activates PPP3CA group (PPP3CA, PPP3CC, PPP3CB, PPP3R1, PPP3R2), ADCY1/ADCY8, CAMK2D group (CAMK2D, CAMK2B, CAMK2G, CAMK2A), HRAS/KRAS/NRAS and CAMK4.
* ADCY1/ADCY8 is linked to PRKACA/PRKACB/PRKACG and RAPGEF3 via 3',5'-Cyclic AMP.
* RAPGEF3 activates RAP1A/RAP1B.
* RAP1A/RAP1B activates BRAF/RAF1/ARAF.
* BRAF/RAF1/ARAF activates MAP2K1/MAP2K2.
* MAP2K1/MAP2K2 activates MAPK3/MAPK1.
* MAPK3/MAPK1 activates RPS6KA3 group (RPS6KA3, RPS6KA6, RPS6KA1, RPS6KA2).
* RPS6KA3 group activates ATF4 by phosphorylation.
* PRKACA/PRKACB/PRKACG activates RAP1A/RAP1B and MAPK3/MAPK1.
* PRKACA/PRKACB/PRKACG activates GRIA1/GRIA2 and PPP1R1A by phosphorylation.
* PPP1R1A inhibits PPP1CB/PPP1CA/PPP1CC.
* PPP1CB/PPP1CA/PPP1CC inhibits CAMK2D group.
* CAMK2D group activates GRM1/GRM5.
* CAMK2D group activates GRIA1/GRIA2 by phosphorylation.
* CAMK2D group acts indirectly on MAPK3/MAPK1.
* GRM1/GRM5 activates GNAQ.
* GNAQ activates PLCB1 group (PLCB1, PLCB4, PLCB3, PLCB2).
* PLCB1 group is linked to PRKCA/PRKCB/PRKCG via Diacylglycerol.
* PLCB1 group is linked to ITPR1/ITPR2/ITPR3 via D-myo-Inositol 1,4,5-trisphosphate.
* PRKCA/PRKCB/PRKCG acts indirectly on GRIN1 group.
* PPP3CA group inhibits PPP1R1A.
* HRAS/KRAS/NRAS activates BRAF/RAF1/ARAF.
* CAMK4 activates EP300/CREBBP by phosphorylation.
* EP300/CREBBP binds ATF4.

## Genes
* CALM2 (100582584): calmodulin-2 [K02183]
* CALML6 (100584686): calmodulin-like protein 6 [K02183]
* 100586234: calmodulin-like [K02183]
* CALML4 (100588287): calmodulin-like protein 4 isoform X1 [K02183]
* CALM1 (100595594): calmodulin-1 [K02183]
* CALM3 (100602246): calmodulin-3 [K02183]
* CALML5 (100603253): calmodulin-like protein 5 [K02183]
* CALML3 (100607765): calmodulin-like protein 3 [K02183]
* PRKCA (100591651): protein kinase C alpha type isoform X1 [K02677; EC 2.7.11.13]
* HRAS (100595274): GTPase HRas isoform X1 [K02833]
* PRKACA (100579779): cAMP-dependent protein kinase catalytic subunit alpha [K04345; EC 2.7.11.11]
* PRKACB (100583577): cAMP-dependent protein kinase catalytic subunit beta isoform X8 [K04345; EC 2.7.11.11]
* PRKACG (100607741): LOW QUALITY PROTEIN: cAMP-dependent protein kinase catalytic subunit gamma [K04345; EC 2.7.11.11]
* PPP3CA (100583664): serine/threonine-protein phosphatase 2B catalytic subunit alpha isoform isoform X1 [K04348; EC 3.1.3.16]
* PPP3CC (100598029): serine/threonine-protein phosphatase 2B catalytic subunit gamma isoform isoform X1 [K04348; EC 3.1.3.16]
* PPP3CB (100607264): serine/threonine-protein phosphatase 2B catalytic subunit beta isoform isoform X1 [K04348; EC 3.1.3.16]
* RAP1A (100603891): ras-related protein Rap-1A [K04353]
* BRAF (100582848): serine/threonine-protein kinase B-raf isoform X2 [K04365; EC 2.7.11.1]
* RAF1 (100582599): RAF proto-oncogene serine/threonine-protein kinase isoform X1 [K04366; EC 2.7.11.1]
* MAP2K1 (100579506): dual specificity mitogen-activated protein kinase kinase 1 [K04368; EC 2.7.12.2]
* MAP2K2 (100591827): dual specificity mitogen-activated protein kinase kinase 2 [K04369; EC 2.7.12.2]
* MAPK3 (100584480): mitogen-activated protein kinase 3 [K04371; EC 2.7.11.24]
* MAPK1 (100600574): mitogen-activated protein kinase 1 [K04371; EC 2.7.11.24]
* RPS6KA3 (100590499): ribosomal protein S6 kinase alpha-3 isoform X1 [K04373; EC 2.7.11.1]
* RPS6KA6 (100594380): ribosomal protein S6 kinase alpha-6 isoform X2 [K04373; EC 2.7.11.1]
* RPS6KA1 (100606014): ribosomal protein S6 kinase alpha-1 isoform X2 [K04373; EC 2.7.11.1]
* RPS6KA2 (100606015): ribosomal protein S6 kinase alpha-2 isoform X1 [K04373; EC 2.7.11.1]
* ATF4 (100588160): cyclic AMP-dependent transcription factor ATF-4 [K04374]
* EP300 (100589381): histone acetyltransferase p300 [K04498; EC 2.3.1.48]
* CREBBP (100596998): CREB-binding protein isoform X1 [K04498; EC 2.3.1.48]
* CAMK2D (100580290): calcium/calmodulin-dependent protein kinase type II subunit delta isoform X30 [K04515; EC 2.7.11.17]
* CAMK2B (100591995): calcium/calmodulin-dependent protein kinase type II subunit beta isoform X1 [K04515; EC 2.7.11.17]
* CAMK2G (100597007): calcium/calmodulin-dependent protein kinase type II subunit gamma isoform X1 [K04515; EC 2.7.11.17]
* CAMK2A (100600165): calcium/calmodulin-dependent protein kinase type II subunit alpha isoform X1 [K04515; EC 2.7.11.17]
* GRM1 (100592587): metabotropic glutamate receptor 1 isoform X1 [K04603]
* GRM5 (100595085): metabotropic glutamate receptor 5 isoform X2 [K04604]
* GNAQ (100594473): guanine nucleotide-binding protein G(q) subunit alpha [K04634]
* CACNA1C (100580437): voltage-dependent L-type calcium channel subunit alpha-1C isoform X1 [K04850]
* ITPR1 (100587159): inositol 1,4,5-trisphosphate receptor type 1 isoform X1 [K04958]
* ITPR2 (100599135): inositol 1,4,5-trisphosphate receptor type 2 isoform X2 [K04959]
* ITPR3 (100585914): inositol 1,4,5-trisphosphate receptor type 3 [K04960]
* GRIA1 (100604936): glutamate receptor 1 isoform X1 [K05197]
* GRIA2 (100587219): glutamate receptor 2 isoform X4 [K05198]
* GRIN1 (100607572): glutamate receptor ionotropic, NMDA 1 isoform X1 [K05208]
* GRIN2A (100584731): glutamate receptor ionotropic, NMDA 2A isoform X1 [K05209]
* GRIN2B (100594244): glutamate receptor ionotropic, NMDA 2B [K05210]
* 100607001: glutamate receptor ionotropic, NMDA 2C [K05211]
* 115838268: glutamate receptor ionotropic, NMDA 2C [K05211]
* GRIN2D (100589972): glutamate receptor ionotropic, NMDA 2D [K05212]
* PLCB1 (100597115): 1-phosphatidylinositol 4,5-bisphosphate phosphodiesterase beta-1 isoform X1 [K05858; EC 3.1.4.11]
* PLCB4 (100600507): 1-phosphatidylinositol 4,5-bisphosphate phosphodiesterase beta-4 isoform X3 [K05858; EC 3.1.4.11]
* PLCB3 (100600865): 1-phosphatidylinositol 4,5-bisphosphate phosphodiesterase beta-3 [K05858; EC 3.1.4.11]
* PLCB2 (100606558): 1-phosphatidylinositol 4,5-bisphosphate phosphodiesterase beta-2 isoform X1 [K05858; EC 3.1.4.11]
* CAMK4 (100583900): calcium/calmodulin-dependent protein kinase type IV [K05869; EC 2.7.11.17]
* PPP3R1 (100593195): calcineurin subunit B type 1 [K06268]
* PPP3R2 (100600788): calcineurin subunit B type 2 [K06268]
* PPP1CB (100587142): serine/threonine-protein phosphatase PP1-beta catalytic subunit [K06269; EC 3.1.3.16]
* PPP1CA (100603005): serine/threonine-protein phosphatase PP1-alpha catalytic subunit [K06269; EC 3.1.3.16]
* PPP1CC (100605408): serine/threonine-protein phosphatase PP1-gamma catalytic subunit isoform X1 [K06269; EC 3.1.3.16]
* KRAS (100593773): GTPase KRas isoform X1 [K07827]
* NRAS (100592103): GTPase NRas [K07828]
* RAP1B (100593411): ras-related protein Rap-1b [K07836]
* RAPGEF3 (100592347): rap guanine nucleotide exchange factor 3 isoform X1 [K08014]
* ADCY1 (100595636): adenylate cyclase type 1 [K08041; EC 4.6.1.1]
* ADCY8 (100592592): adenylate cyclase type 8 isoform X1 [K08048; EC 4.6.1.1]
* PPP1R1A (100593020): protein phosphatase 1 regulatory subunit 1A [K08050]
* ARAF (100595311): serine/threonine-protein kinase A-Raf [K08845; EC 2.7.11.1]
* PRKCB (100590939): protein kinase C beta type isoform X2 [K19662; EC 2.7.11.13]
* PRKCG (100601464): protein kinase C gamma type [K19663; EC 2.7.11.13]
